Lipid IV(A) biosynthesis in Sporocytophaga myxococcoides

Class: Glycolipid biosynthesis. Proteins placed by automatic annotation (unreviewed entries).

Sub-pathway: lipid IV(A) from (3R)-3-hydroxytetradecanoyl-[acyl-carrier-protein] and UDP-N-acetyl-alpha-D-glucosamine
Step 2 of 6: UDP-3-O-acyl-N-acetylglucosamine deacetylase (EC 3.5.1.108); 3-hydroxyacyl-[acyl-carrier-protein] dehydratase (EC 4.2.1.59). Genes: fabZ (MYP_3791, A0A098LHU7)
  a UDP-3-O-[(3R)-3-hydroxyacyl]-N-acetyl-alpha-D-glucosamine + H2O = a UDP-3-O-[(3R)-3-hydroxyacyl]-alpha-D-glucosamine + acetate [RHEA:67816]
  a (3R)-hydroxyacyl-[ACP] = a (2E)-enoyl-[ACP] + H2O [RHEA:13097]
Step 6 of 6: tetraacyldisaccharide 4'-kinase (EC 2.7.1.130). Genes: lpxK (MYP_534, A0A098LAX5)
  a lipid A disaccharide + ATP = a lipid IVA + ADP + H(+) [RHEA:67840]
